Glycerol degradation via glycerol kinase pathway in Microbacterium thalassium

Class: Polyol metabolism. Proteins placed by automatic annotation (unreviewed entries).

Sub-pathway: sn-glycerol 3-phosphate from glycerol
Step 1 of 1: glycerol kinase (EC 2.7.1.30). Genes: glpK (HD594_001551, A0A7X0FPD5)
  glycerol + ATP = sn-glycerol 3-phosphate + ADP + H(+) [RHEA:21644]
